superpathway of proto- and siroheme biosynthesis

Organism: Zea mays P39
Source: MaizeGDB_E2P2_P39 E2P2 pathway table (computationally predicted pathway/genome database)

Steps:
[tetrapyrrole biosynthesis I (from glutamate)]
1. a tRNAglu + L-glutamate + ATP => an L-glutamyl-[tRNAGlu] + diphosphate + AMP (EC 6.1.1.17; GLURS-RXN)
   enzyme: glutamate--tRNA ligase, encoded by Zm00040ab003810, Zm00040ab062160, Zm00040ab218060, Zm00040ab222580, Zm00040ab245500, Zm00040ab359280, Zm00040ab428030
2. an L-glutamyl-[tRNAGlu] + NADPH + H+ => (S)-4-amino-5-oxopentanoate + NADP+ + a tRNAglu (EC 1.2.1.70; GLUTRNAREDUCT-RXN)
   enzyme: glutamyl-tRNA reductase, encoded by Zm00040ab046910, Zm00040ab235420, Zm00040ab459730
3. (S)-4-amino-5-oxopentanoate => 5-aminolevulinate (EC 5.4.3.8; GSAAMINOTRANS-RXN)
   enzyme: glutamate-1-semialdehyde 2,1-aminomutase, encoded by Zm00040ab310200
4. 2 5-aminolevulinate => H+ + 2 H2O + porphobilinogen (EC 4.2.1.24; PORPHOBILSYNTH-RXN)
   enzyme: porphobilinogen synthase, encoded by Zm00040ab242120
5. 4 porphobilinogen + H2O => preuroporphyrinogen + 4 ammonium (EC 2.5.1.61; OHMETHYLBILANESYN-RXN)
   enzyme: hydroxymethylbilane synthase, encoded by Zm00040ab221620, Zm00040ab248330, Zm00040ab248370
6. preuroporphyrinogen => uroporphyrinogen-III + H2O (EC 4.2.1.75; UROGENIIISYN-RXN)
   enzyme: uroporphyrinogen-III synthase, encoded by Zm00040ab007060
[heme b biosynthesis I (aerobic)]
7. uroporphyrinogen-III + 4 H+ => coproporphyrinogen III + 4 CO2 (EC 4.1.1.37; UROGENDECARBOX-RXN)
   enzyme: uroporphyrinogen decarboxylase, encoded by Zm00040ab017270, Zm00040ab113740, Zm00040ab170080, Zm00040ab214240, Zm00040ab382040, Zm00040ab439980
8. coproporphyrinogen III + dioxygen + 2 H+ => protoporphyrinogen IX + 2 CO2 + 2 H2O (EC 1.3.3.3; RXN0-1461)
   enzyme: coproporphyrinogen oxidase, encoded by Zm00040ab075750, Zm00040ab458630
9. protoporphyrinogen IX + 3 dioxygen => protoporphyrin IX + 3 hydrogen peroxide (EC 1.3.3.4; PROTOPORGENOXI-RXN)
   enzyme: protoporphyrinogen oxidase, encoded by Zm00040ab084230, Zm00040ab138090, Zm00040ab353950
10. protoporphyrin IX + Fe2+ => protoheme + 2 H+ (EC 4.98.1.1; PROTOHEMEFERROCHELAT-RXN; location: periplasm (sensu Gram-negative Bacteria), cytosol)
   enzyme: protoporphyrin ferrochelatase, encoded by Zm00040ab104490, Zm00040ab244690, Zm00040ab260870
11. protoheme + (2E,6E)-farnesyl diphosphate + H2O => ferroheme o + diphosphate (EC 2.5.1.141; HEMEOSYN-RXN)
   enzyme: heme o synthase, encoded by Zm00040ab005940, Zm00040ab427460
[siroheme biosynthesis]
12. S-adenosyl-L-methionine + uroporphyrinogen-III => H+ + S-adenosyl-L-homocysteine + precorrin-1 (EC 2.1.1.107; UROPORIIIMETHYLTRANSA-RXN)
   no enzyme is linked to this step in the database
13. S-adenosyl-L-methionine + precorrin-1 => S-adenosyl-L-homocysteine + precorrin-2 (EC 2.1.1.107; RXN-8675)
   no enzyme is linked to this step in the database
14. precorrin-2 + NAD+ => 2 H+ + sirohydrochlorin + NADH (EC 1.3.1.76; DIMETHUROPORDEHYDROG-RXN)
   no enzyme is linked to this step in the database
15. sirohydrochlorin + Fe2+ => 2 H+ + siroheme (EC 4.99.1.4; SIROHEME-FERROCHELAT-RXN)
   enzyme: sirohydrochlorin ferrochelatase, encoded by Zm00040ab077400, Zm00040ab091120

Genes (34): Zm00040ab003810, Zm00040ab062160, Zm00040ab218060, Zm00040ab222580, Zm00040ab245500, Zm00040ab359280, Zm00040ab428030, Zm00040ab046910, Zm00040ab235420, Zm00040ab459730, Zm00040ab310200, Zm00040ab242120, Zm00040ab221620, Zm00040ab248330, Zm00040ab248370, Zm00040ab007060, Zm00040ab017270, Zm00040ab113740, Zm00040ab170080, Zm00040ab214240, Zm00040ab382040, Zm00040ab439980, Zm00040ab075750, Zm00040ab458630, Zm00040ab084230, Zm00040ab138090, Zm00040ab353950, Zm00040ab104490, Zm00040ab244690, Zm00040ab260870, Zm00040ab005940, Zm00040ab427460, Zm00040ab077400, Zm00040ab091120

Identifier: PWYQT-62
Pathway class: Heme Biosynthesis
Sub-pathways: siroheme biosynthesis; tetrapyrrole biosynthesis I (from glutamate)
Evidence in the reference record: experimental
References: PMID 9006913, 17416636, 8982084, 8953249, 15545265

Summary (from the reference record of this pathway):
General background: Heme (protoheme, heme b) is an iron-containing prosthetic group found in many essential proteins including cytochromes and heme-containing globins. It is a porphyrin member of the cyclic tetrapyrroles and biosynthesized as protoheme. Siroheme is an iron-containing isobacteriochlorin, and constitutes a modified tetrapyrrole similar in structure to both heme and chlorophyll. 

About the pathway: Siroheme biosynthesis starts by the same route as other tetrapyrroles, i.e. L-glutamate and branches out on the intermediate uroporphyrinogen-III. Methylation of uroporphyrinogen-III directs it toward siroheme biosynthesis, a heme-like prosthetic group that is found in only two but indispensable plant enzymes, sulfite and nitrite reductases [PMID 9006913]. On the other side decarboxylation of uroporphyrinogen-III results in heme b biosynthesis I (aerobic) [PMID 17416636].

A second branch point at protoporphyrin IX leads to heme biosynthesis. Two enzymes at that branchpoint, i.e. ferrochelatase [PMID 17416636] and Mg-chelatase decide whether protoporphyrin IX is channeled towards Mg-containing chlorophyllides or Fe-containing hemes.

Two more enzymes involved in the heme biosynthesis have been characterized in Arabidopsis thaliana so far. Coproporphyrinogen III oxidase, which forms protoporphyrinogen IX by oxidative decarboxylation and protoporphyrinogen oxidase generating protoporphyrin IX the aforementioned branchpoint compound of the pathway [PMID 8982084].

For siroheme synthesis, methylation occurs at positions 2 and 7, forming dihydrosirohydrochlorin (also known as precorrin-2) [PMID 8953249] [PMID 9006913].

The second step of the three step pathway to siroheme, the oxidation of precorrin-2 to sirohydrochlorin is catalyzed by precorrin-2 dehydrogenase, an enzyme that has not yet been characterized in plants. The final step, the chalation of ferrous iron to sirohydrochlorin forming siroheme is catalyzed by sirohydrochlorin ferrochelatase possessing an integral Fe-S center which has been discussed as indication to the close association with the metabolism of sulfur and iron [PMID 15545265].
